Urea degradation in Phytohabitans rumicis

Class: Nitrogen metabolism. Proteins placed by automatic annotation (unreviewed entries).

Sub-pathway: CO(2) and NH(3) from urea (urease route)
Step 1 of 1: urease (EC 3.5.1.5). Genes: ureA (Prum_016960, A0A6V8KW45), ureC (Prum_016980, A0A6V8L1R9), ureB (Prum_016970, A0A6V8L5Y3)
  urea + 2 H2O + H(+) = hydrogencarbonate + 2 NH4(+) [RHEA:20557]
